MapMan bin: Protein translocation > nucleus > nucleocytoplasmic transport > nuclear transport receptor activities > import karyopherin (IMB1)
Species: Lotus japonicus
Database: MapMan bin assignment (MapMan store resource 543)
Identifier: 23.5.2.1.1
Parent bin: Protein translocation > nucleus > nucleocytoplasmic transport > nuclear transport receptor activities

Genes assigned to this bin (2):
- lotjagi4g1v0437800
- lotjagi1g1v0289100
